Vancomycin resistance - Thermomonas carbonis
KEGG pathway tcn01502
Organism: Thermomonas carbonis (Prokaryotes > Bacteria > other Gammaproteobacteria > Thermomonas)
Projected from a reference pathway through KEGG orthologs, so not all of it need apply to this organism.
Class: Human Diseases > Drug resistance: antimicrobial

[Genes]
* H9L16_08000: D-alanine--D-alanine ligase [K01921; EC 6.3.2.4]
* alr (H9L16_12820): alanine racemase [K01775; EC 5.1.1.1]
* murF (H9L16_07975): UDP-N-acetylmuramoyl-tripeptide--D-alanyl-D-alanine ligase [K01929; EC 6.3.2.10]
* H9L16_07980: phospho-N-acetylmuramoyl-pentapeptide-transferase [K01000; EC 2.7.8.13]
* murG (H9L16_07990): undecaprenyldiphospho-muramoylpentapeptide beta-N-acetylglucosaminyltransferase [K02563; EC 2.4.1.227]
* H9L16_01030: D-alanyl-D-alanine carboxypeptidase family protein [K07260; EC 3.4.17.14]
